Carbohydrate-active enzymes of one genome, by CAZy family (locus or protein name [GenBank protein]).
Glycoside Hydrolases (GH) in 14 proteins; GlycosylTransferases (GT) in 34 proteins; Carbohydrate Esterases (CE) in 2 proteins; Carbohydrate-Binding Modules (CBM) in 6 proteins

GH3 (1): NNL22_08090 (NagZ) [UZW76529.1]
GH13 (1): NNL22_02715 [UZW75527.1]
GH23 (5): NNL22_04235 [UZW75802.1]; NNL22_00780 [UZW75173.1]; NNL22_15535 [UZW74416.1]; NNL22_18560 (MltF) [UZW74998.1]; NNL22_09005 (MltF) [UZW76695.1]
GH23+CBM50+CBM50+CBM50 (1): NNL22_05730 [UZW76081.1]
GH73 (1): NNL22_04665 (FlgJ) [UZW75880.1]
GH103 (1): NNL22_12265 (MltB) [UZW73809.1]
GHnc (4): NNL22_10445 [UZW73467.1]; NNL22_17435 [UZW74780.1]; NNL22_07780 (MltG) [UZW76475.1]; NNL22_12260 [UZW73808.1]
GT2 (10): NNL22_06170 [UZW76803.1]; NNL22_05220 [UZW75985.1]; NNL22_06195 [UZW76165.1]; NNL22_04105 [UZW75778.1]; NNL22_13640 [UZW74065.1]; NNL22_06140 [UZW76155.1]; NNL22_13630 [UZW74063.1]; NNL22_06125 [UZW76152.1]; NNL22_05170 [UZW75975.1]; NNL22_13625 [UZW74062.1]
GT4 (10): NNL22_06185 (fragment) [UZW76163.1]; NNL22_10170 [UZW73416.1]; NNL22_05205 [UZW75982.1]; NNL22_13620 [UZW74061.1]; NNL22_04500 [UZW75848.1]; NNL22_13605 [UZW74058.1]; NNL22_06115 [UZW76150.1]; NNL22_06135 (fragment) [UZW76154.1]; NNL22_05175 [UZW75976.1]; NNL22_05230 [UZW75987.1]
GT19 (1): NNL22_09985 (LpxB) [UZW76823.1]
GT25 (1): NNL22_13645 (fragment) [UZW74066.1]
GT28 (1): NNL22_12470 (MurG) [UZW76851.1]
GT30 (1): NNL22_13595 (WaaA) [UZW74056.1]
GT51 (2): NNL22_12965 [UZW73935.1]; NNL22_01800 (MrcB) [UZW75367.1]
GT81 (1): NNL22_02710 [UZW75526.1]
GT119 (2): NNL22_12475 (FtsW) [UZW73849.1]; NNL22_12270 (RodA) [UZW73810.1]
GT121 (2): NNL22_06160 [UZW76159.1]; NNL22_05215 [UZW75984.1]
GTnc (3): NNL22_08695 [UZW76645.1]; NNL22_06110 [UZW76149.1]; NNL22_05190 [UZW75979.1]
CE11 (2): NNL22_12440 (LpxC) [UZW73843.1]; NNL22_12220 (LpxC) [UZW73801.1]
CBM13 (1): NNL22_09870 [UZW76822.1]
CBM13+CBM13+CBM13 (1): NNL22_11185 [UZW73603.1]
CBM50 (3): NNL22_00130 [UZW75047.1]; NNL22_03285 [UZW75631.1]; NNL22_13840 [UZW74097.1]

Name of this entry: Alkalimarinus sediminis FA028.